A KEGG organism pathway
Organism: Hibiscus syriacus (Rose-of-Sharon) (Eukaryotes > Plants > Eudicots > Mallow family)
Projected from a reference pathway through KEGG orthologs, so not all of it need apply to this organism.

Reactions
  L-Cysteate => Taurine. L-Cysteate <=> Taurine + CO2 (R01682, EC 4.1.1.15). Catalysed by glutamate decarboxylase: 120114889, 120124721, 120145033, 120156446, 120184287, 120186551, 120187766, 120191906, 120197194, 120204572, 120211313, 120214036, 120216065.
  Taurine => 5-L-Glutamyl-taurine. (5-L-Glutamyl)-peptide + Taurine <=> Peptide + 5-L-Glutamyl-taurine (R01687, EC 2.3.2.2). Catalysed by gamma-glutamyltranspeptidase / glutathione hydrolase / leukotriene-C4 hydrolase: 120124228, 120136233, 120180101, 120181639, 120184608, 120192341.
  3-Sulfino-L-alanine => Hypotaurine. 3-Sulfino-L-alanine <=> Hypotaurine + CO2 (R02466, EC 4.1.1.15). Catalysed by glutamate decarboxylase: 120114889, 120124721, 120145033, 120156446, 120184287, 120186551, 120187766, 120191906, 120197194, 120204572, 120211313, 120214036, 120216065.
  Hypotaurine => Taurine. Hypotaurine + NADPH + H+ + Oxygen <=> Taurine + NADP+ + H2O (R12959, EC 1.8.1.-). Catalysed by dimethylaniline monooxygenase (N-oxide forming) / hypotaurine monooxygenase: 120117805, 120131996, 120169013, 120181897, 120182256, 120197304, 120207363, 120211261, 120218761.

Name of this pathway: Taurine and hypotaurine metabolism - Hibiscus syriacus (Rose-of-Sharon)
KEGG pathway hsyr00430
Class: Metabolism > Metabolism of other amino acids
